Propanoate degradation in Psychrobacter piscatorii

Class: Organic acid metabolism. Proteins placed by automatic annotation (unreviewed entries).

Member: aconitate hydratase (EC 4.2.1.3); 2-methylisocitrate dehydratase (EC 4.2.1.99). Genes: AS194_10330 (A0A0T6DQ13)
  citrate = D-threo-isocitrate [RHEA:10336]
  (2S,3R)-3-hydroxybutane-1,2,3-tricarboxylate = 2-methyl-cis-aconitate + H2O [RHEA:17941]
Member: methylisocitrate lyase (EC 4.1.3.30). Genes: prpB (AS194_10225, A0A0T6DPY5)
  (2S,3R)-3-hydroxybutane-1,2,3-tricarboxylate = pyruvate + succinate [RHEA:16809]
Member: 2-methylcitrate dehydratase (EC 4.2.1.79). Genes: prpD (AS194_08700, A0A0T6DR48)
  (2S,3S)-2-methylcitrate = 2-methyl-cis-aconitate + H2O [RHEA:17725]
